Protein biosynthesis > ribosome biogenesis > large ribosomal subunit (LSU) > LSU proteome > component RPL38
Physcomitrium patens, MapMan bin assignment (PLAZA 5.0)

Identifier: 17.1.2.1.41
Parent bin: Protein biosynthesis > ribosome biogenesis > large ribosomal subunit (LSU) > LSU proteome

Genes assigned to this bin (5):
- LOC112279440 (large ribosomal subunit protein eL38z/eL38y)
- Pp3c18_13860
- LOC112280893 (large ribosomal subunit protein eL38z/eL38y)
- LOC112287219 (large ribosomal subunit protein eL38z/eL38y)
- LOC112289308 (large ribosomal subunit protein eL38z/eL38y)
